A KEGG organism pathway
Organism: Prevotella sp. oral taxon 299 (Prokaryotes > Bacteria > Bacteroidota > Prevotella)
Genes are placed on KEGG's reference pathway by orthology. The organism may not use every step.

## Reaction sequence 1 (genes listed for only part of it)
Step 1: 3-Phospho-D-glycerate => 3-Phosphonooxypyruvate. 3-Phospho-D-glycerate + NAD+ <=> 3-Phosphonooxypyruvate + NADH + H+ (R01513, EC 1.1.1.95). Catalysed by D-3-phosphoglycerate dehydrogenase / 2-oxoglutarate reductase: HMPREF0669_01300.
Step 2: 3-Phosphonooxypyruvate => O-Phospho-L-serine. O-Phospho-L-serine + 2-Oxoglutarate <=> 3-Phosphonooxypyruvate + L-Glutamate (R04173, EC 2.6.1.52). Catalysed by phosphoserine aminotransferase: HMPREF0669_01298.
Step 3: O-Phospho-L-serine => L-Serine. Reaction R00582. No gene is listed for this step.

## Reaction sequence 2 (genes listed for only part of it)
Step 1: D-Ribulose 5-phosphate + Formaldehyde => D-arabino-Hex-3-ulose 6-phosphate. Reaction R05338. No gene is listed for this step.
Step 2: D-arabino-Hex-3-ulose 6-phosphate => D-Fructose 6-phosphate. Reaction R05339. No gene is listed for this step.
Step 3: D-Fructose 6-phosphate => D-Fructose 1,6-bisphosphate. ATP + D-Fructose 6-phosphate <=> ADP + D-Fructose 1,6-bisphosphate (R00756, EC 2.7.1.11). Catalysed by 6-phosphofructokinase 1: HMPREF0669_00277.
Step 4: D-Fructose 1,6-bisphosphate <=> D-Glyceraldehyde 3-phosphate. D-Fructose 1,6-bisphosphate <=> Glycerone phosphate + D-Glyceraldehyde 3-phosphate (R01068, EC 4.1.2.13). Catalysed by fructose-bisphosphate aldolase, class II: HMPREF0669_01092.

## Further reactions
  Glycine => L-Serine. 5,10-Methylenetetrahydrofolate + Glycine + H2O <=> Tetrahydrofolate + L-Serine (R00945, EC 2.1.2.1). Catalysed by glycine hydroxymethyltransferase: HMPREF0669_00321.
  Hydroxypyruvate => D-Glycerate. D-Glycerate + NAD+ <=> Hydroxypyruvate + NADH + H+ (R01388, EC 1.1.1.29). Catalysed by glycerate dehydrogenase: HMPREF0669_01294.
  2-Phospho-D-glycerate <=> Phosphoenolpyruvate. 2-Phospho-D-glycerate <=> Phosphoenolpyruvate + H2O (R00658, EC 4.2.1.11). Catalysed by enolase 1/2/3: HMPREF0669_00833.
  Oxaloacetate => (S)-Malate. (S)-Malate + NAD+ <=> Oxaloacetate + NADH + H+ (R00342, EC 1.1.1.37). Catalysed by malate dehydrogenase: HMPREF0669_01467.
  Acetate <=> Acetyl phosphate. ATP + Acetate <=> ADP + Acetyl phosphate (R00315, EC 2.7.2.1). Catalysed by acetate kinase: HMPREF0669_01037.
  Acetyl phosphate <=> Acetyl-CoA. Acetyl-CoA + Orthophosphate <=> CoA + Acetyl phosphate (R00230, EC 2.3.1.8). Catalysed by phosphate acetyltransferase: HMPREF0669_01038.
  Acetate <=> Acetyl-CoA. ATP + Acetate + CoA <=> AMP + Diphosphate + Acetyl-CoA (R00235, EC 6.2.1.1). Catalysed by acetyl-CoA synthetase: HMPREF0669_00675.
  (2R)-3-Sulfolactate => 3-Sulfopyruvate. (2R)-3-Sulfolactate + NAD+ <=> 3-Sulfopyruvate + NADH + H+ (R07136, EC 1.1.1.37). Catalysed by malate dehydrogenase: HMPREF0669_01467.
  D-Fructose 1,6-bisphosphate => D-Fructose 6-phosphate. D-Fructose 1,6-bisphosphate + H2O <=> D-Fructose 6-phosphate + Orthophosphate (R00762, EC 3.1.3.11). Catalysed by fructose-1,6-bisphosphatase III: HMPREF0669_00240.
  L-Serine => 5,10-Methylenetetrahydromethanopterin. L-Serine + 5,6,7,8-Tetrahydromethanopterin <=> 5,10-Methylenetetrahydromethanopterin + Glycine + H2O (R09099, EC 2.1.2.1). Catalysed by glycine hydroxymethyltransferase: HMPREF0669_00321.
  2-Phospho-D-glycerate <=> 3-Phospho-D-glycerate (R01518, EC 5.4.2.11). Catalysed by 2,3-bisphosphoglycerate-dependent phosphoglycerate mutase: HMPREF0669_01072.

## Compounds on the reference map, across all species
CO2; Pyruvate; Acetyl-CoA; Acetate; Oxaloacetate; Glycine; Glyoxylate; Formate; L-Serine; Formaldehyde; Phosphoenolpyruvate; L-Tyrosine; D-Fructose 6-phosphate; Tetrahydrofolate; Glycerone phosphate; D-Glyceraldehyde 3-phosphate; Methanol; 5,10-Methylenetetrahydrofolate; (S)-Malate; Hydroxypyruvate; Glycerone; 3-Phospho-D-glycerate; D-Ribulose 5-phosphate; Methylamine; Acetyl phosphate; D-Xylulose 5-phosphate; CO; D-Glycerate; 2-Oxoadipate; D-Fructose 1,6-bisphosphate; Tyramine; Dimethylamine; Trimethylamine; Sulfoacetaldehyde; 2-Phospho-D-glycerate; Methanofuran; Coenzyme F420; Formylmethanofuran; O-Phospho-L-serine; S-Formylglutathione; N-Methyl-L-glutamate; Reduced coenzyme F420; Trimethylamine N-oxide; 5,6,7,8-Tetrahydromethanopterin; 5-Formyl-5,6,7,8-tetrahydromethanopterin; Methane; 3-Phosphonooxypyruvate; Coenzyme M; 2-(Methylthio)ethanesulfonate; 5,10-Methenyltetrahydromethanopterin; L-Malyl-CoA; 5,10-Methylenetetrahydromethanopterin; 5-Methyl-5,6,7,8-tetrahydromethanopterin; Coenzyme B; 5-Amino-6-(1-D-ribitylamino)uracil; Coenzyme M 7-mercaptoheptanoylthreonine-phosphate heterodisulfide; 3-Sulfopyruvate; D-arabino-Hex-3-ulose 6-phosphate; (2R)-O-Phospho-3-sulfolactate; (2R)-3-Sulfolactate; S-(Hydroxymethyl)glutathione; (R)-(Homo)2-citrate; 2-Oxopimelate; 2-Oxosuberate; 7-Oxoheptanoic acid; 7-Mercaptoheptanoic acid; 7-Mercaptoheptanoylthreonine; (-)-threo-Iso(homo)2-citrate; (R)-(Homo)3-citrate; (-)-threo-Iso(homo)3-citrate; 5-Methyl-H4SPT; Tetrahydrosarcinapterin; Coenzyme F420-3; Coenzyme F420-1; Coenzyme F420-0; 7,8-Didemethyl-8-hydroxy-5-deazariboflavin; (2S)-Lactyl-2-diphospho-5'-guanosine; (2S)-2-Phospholactate; cis-(Homo)2-aconitate; cis-(Homo)3-aconitate; gamma-Glutamyltyramine; (5-Formylfuran-3-yl)methyl phosphate; [5-(Aminomethyl)furan-3-yl]methyl phosphate; [5-(Aminomethyl)furan-3-yl]methyl diphosphate; (4-{4-[2-(gamma-L-Glutamylamino)ethyl]phenoxymethyl}furan-2-yl)methanamine; 5-Amino-5-(4-hydroxybenzyl)-6-(D-ribitylimino)-5,6-dihydrouracil; Dehydro coenzyme F420-0; Enolpyruvoyl-2-diphospho-5'-guanosine

Name of this pathway: Methane metabolism - Prevotella sp. oral taxon 299
KEGG pathway pro00680
Class: Metabolism > Energy metabolism

Methane is metabolized principally by methanotrophs and methanogens in the global carbon cycle. Methanotrophs consume methane as the only source of carbon, while methanogens produce methane as a metabolic byproduct. Methylotrophs, which are microorganisms that can obtain energy for growth by oxidizing one-carbon compounds, such as methanol and methane, are situated between methanotrophs and methanogens. Methanogens can obtain energy for growth by converting a limited number of substrates to methane under anaerobic conditions. Three types of methanogenic pathways are known: CO2 to methane, methanol to methane, and acetate to methane. Methanogens use 2-mercaptoethanesulfonate (CoM; coenzyme M) as the terminal methyl carrier in methanogenesis and have four enzymes for CoM biosynthesis. Coenzyme B-Coenzyme M heterodisulfide reductase (Hdr), requiring for the final reaction steps of methanogenic pathway, is divided into two types: cytoplasmic HdrABC in most methanogens and membrane-bound HdrED in Methanosarcina species. In methanotrophs and methyltrophs methane is oxidized to form formaldehyde, which is at the diverging point for further oxidation to CO2 for energy source and assimilation for biosynthesis. There are three pathways that convert formaldehyde to C2 or C3 compounds: serine pathway, ribulose monophosphate pathway, and xylulose monophosphate pathway. The first two pathways are found in prokaryotes and the third is found in yeast. As a special case of methylotrophs, various amines can be used as carbon sources in trimethylamine metabolism.

## Related pathways
  Glycolysis / Gluconeogenesis; Pentose phosphate pathway; Glycine, serine and threonine metabolism; Lysine biosynthesis; Glyoxylate and dicarboxylate metabolism; Other carbon fixation pathways; Riboflavin metabolism; Folate biosynthesis; Nitrogen metabolism; Sulfur metabolism
